(S)-3-hydroxy-3-methylglutaryl-CoA degradation in Alaudala cheleensis

Class: Metabolic intermediate metabolism. Proteins placed by automatic annotation (unreviewed entries).

Sub-pathway: acetoacetate from (S)-3-hydroxy-3-methylglutaryl-CoA
Step 1 of 1: hydroxymethylglutaryl-CoA lyase (EC 4.1.3.4). Genes: Hmgcll1 (ALACHE_R11178, A0A7L2BVE8), Hmgcl (ALACHE_R03366, A0A7L2CEH5)
  (3S)-3-hydroxy-3-methylglutaryl-CoA = acetoacetate + acetyl-CoA [RHEA:24404]
